D-alanine biosynthesis in Microlunatus soli

Class: Amino-acid biosynthesis. Proteins placed by automatic annotation (unreviewed entries).

Sub-pathway: D-alanine from L-alanine
Step 1 of 1: alanine racemase (EC 5.1.1.1). Genes: SAMN04489812_3820 (A0A1H1WV63)
  L-alanine = D-alanine [RHEA:20249]
